One subsystem of EMBL GEMs Actinomadura atramentaria DSM 43919 SF2197, a genome-scale metabolic model of Actinomadura atramentaria DSM 43919 SF2197: 29 reactions and 35 genes.
The model file names no subsystems; reactions are grouped by the subsystem or pathway that their identifiers have in BiGG, VMH, KEGG or MetaCyc, so a group may be only a fragment of its pathway.

reaction | equation | compartment | EC | gene rule | PMID
Acetylornithine deacetylase | N2-Acetyl-L-ornithine + H2O => Acetate + Ornithine | cytosol | 3.5.1.16 | WP_019631737.1 | -
Ornithine carbamoyltransferase | Carbamoyl phosphate + Ornithine <=> L-Citrulline + H+ + Phosphate | cytosol | 2.1.3.3 | WP_019633402.1 or WP_019633764.1 or WP_019634511.1 | -
Argininosuccinate synthase | L-Aspartate + ATP + L-Citrulline => AMP + N(omega)-(L-Arginino)succinate + H+ + Diphosphate | cytosol | 6.3.4.5 | WP_019634513.1 | -
Argininosuccinate lyase | N(omega)-(L-Arginino)succinate <=> L-Arginine + Fumarate | cytosol | 4.3.2.1 | WP_051107985.1 | -
Arginine decarboxylase | L-Arginine + H+ => Agmatine + CO2 | cytosol | 4.1.1.19 | WP_019635020.1 | -
Ornithine cyclodeaminase | Ornithine => Ammonium + L-Proline | cytosol | 4.3.1.12 | WP_019634298.1 or WP_019634305.1 | -
Proline dehydrogenase | FAD + L-Proline => 1-Pyrroline-5-carboxylate + FADH2 + H+ | cytosol | 1.5.99.8 | WP_019635126.1 | -
1-pyrroline-5-carboxylate dehydrogenase | 1-Pyrroline-5-carboxylate + 2 H2O + NAD+ => L-Glutamate + H+ + NADH | cytosol | 1.5.1.12 | WP_019629192.1 | -
N-acetylglutamate synthase | Acetyl-CoA + L-Glutamate => N-Acetyl-L-glutamate + CoA + H+ | cytosol | 2.3.1.1 | WP_019634508.1 or WP_026341638.1 | -
Acetylglutamate kinase | N-Acetyl-L-glutamate + ATP => N-Acetyl-L-glutamyl 5-phosphate + ADP | cytosol | 2.7.2.8 | WP_019634509.1 | -
N-acetyl-g-glutamyl-phosphate reductase | N-Acetyl-L-glutamate 5-semialdehyde + NADP+ + Phosphate <=> N-Acetyl-L-glutamyl 5-phosphate + H+ + NADPH | cytosol | 1.2.1.38 | WP_019634507.1 | -
Acetylornithine transaminase | N2-Acetyl-L-ornithine + 2-Oxoglutarate <=> N-Acetyl-L-glutamate 5-semialdehyde + L-Glutamate | cytosol | 2.6.1.11 | WP_019634510.1 | -
N-acetylornithine deacetylase | N-Acetyl-L-glutamate 5-semialdehyde + H2O => Acetate + L-Glutamate 5-semialdehyde | cytosol | - | WP_019631737.1 | -
L-glutamate 5-semialdehyde dehydratase (spontaneous) | L-Glutamate 5-semialdehyde => 1-Pyrroline-5-carboxylate + H+ + H2O | cytosol | - | none (spontaneous) | -
Pyrroline-5-carboxylate reductase | 1-Pyrroline-5-carboxylate + 2 H+ + NADPH => NADP+ + L-Proline | cytosol | 1.5.1.2 | WP_019632300.1 | -
Pyrroline-5-carboxylate reductase(nadh) | 1-Pyrroline-5-carboxylate + 2 H+ + NADH => NAD+ + L-Proline | cytosol | 1.5.99.8 | WP_019632300.1 | -
Glutamate 5-kinase | ATP + L-Glutamate => ADP + L-Glutamate 5-phosphate | cytosol | 2.7.2.11 | WP_026341231.1 | -
Glutamate-5-semialdehyde dehydrogenase | L-Glutamate 5-phosphate + H+ + NADPH => L-Glutamate 5-semialdehyde + NADP+ + Phosphate | cytosol | 1.2.1.41 | WP_019630390.1 | -
Glutamate 5 semialdehyde dehydrogenase | L-Glutamate 5-phosphate + H+ + NADH => L-Glutamate 5-semialdehyde + NAD+ + Phosphate | cytosol | 1.2.1.41 | WP_019630390.1 | -
Ornithine transaminase | 2-Oxoglutarate + Ornithine => L-Glutamate + L-Glutamate 5-semialdehyde | cytosol | 2.6.1.13 | WP_019630089.1 or WP_019633412.1 | -
Aminopeptidase (pro-gly) | H2O + L-Prolinylglycine => Glycine + L-Proline | cytosol | - | WP_019630903.1 or WP_019634742.1 | -
Carbamoyl-phosphate synthase (glutamine-hydrolysing) | 2 ATP + L-Glutamine + H2O + Bicarbonate => 2 ADP + Carbamoyl phosphate + L-Glutamate + 2 H+ + Phosphate | cytosol | 6.3.5.5 | WP_019630795.1 or WP_019630796.1 | -
Putrescine Transaminase | 2-Oxoglutarate + Putrescine => 4-Aminobutanal + L-Glutamate | cytosol | 2.6.1.82 | WP_019633412.1 | -
Aminobutyraldehyde dehydrogenase | 4-Aminobutanal + H2O + NAD+ => 4-Aminobutanoate + 2 H+ + NADH | cytosol | 1.2.1.3 | WP_019629031.1 or WP_019631389.1 | -
4-aminobutyrate transaminase | 4-Aminobutanoate + 2-Oxoglutarate => L-Glutamate + Succinic semialdehyde | cytosol | 2.6.1.19 | WP_019632467.1 | -
Succinate-semialdehyde dehydrogenase (NAD) | H2O + NAD+ + Succinic semialdehyde => 2 H+ + NADH + Succinate | cytosol | 1.2.1.24 | WP_019630301.1 or WP_019633435.1 or (WP_019634645.1 and WP_051107882.1) | -
Succinate-semialdehyde dehydrogenase (NADP) | H2O + NADP+ + Succinic semialdehyde => 2 H+ + NADPH + Succinate | cytosol | 1.2.1.79 | WP_019629381.1 or WP_019630301.1 or WP_019630335.1 or WP_019633435.1 or WP_019634645.1 or WP_051107882.1 or (WP_019634645.1 and WP_051107882.1) | -
Glutathionylspermidine amidase | Glutathionylspermidine + H2O => Reduced glutathione + Spermidine | cytosol | 3.5.1.-, 3.5.1.78 | WP_019633985.1 | -
Glutathionylspermidine synthetase | ATP + Reduced glutathione + Spermidine => ADP + Glutathionylspermidine + H+ + Phosphate | cytosol | 6.3.1.8, 6.3.1.9 | WP_019633985.1 | -

Genes: WP_019632467.1, WP_019629031.1, WP_019631389.1, WP_019634509.1, WP_019634508.1, WP_026341638.1, WP_019631737.1, WP_019634510.1, WP_019634507.1, WP_019630903.1, WP_019634742.1, WP_019635020.1, WP_051107985.1, WP_019634513.1, WP_019630795.1, WP_019630796.1, WP_019630390.1, WP_026341231.1, WP_019633985.1, WP_019633402.1, WP_019633764.1, WP_019634511.1, WP_019634298.1, WP_019634305.1, WP_019630089.1, WP_019633412.1, WP_019629192.1, WP_019632300.1, WP_019635126.1, WP_019630301.1, WP_019633435.1, WP_019634645.1, WP_051107882.1, WP_019629381.1, WP_019630335.1

Subsystem: Arginine and proline metabolism